Pathway: Hippo signaling pathway - fly - Moschus berezovskii (Chinese forest musk deer)
KEGG pathway mbez04391
Organism: Moschus berezovskii (Chinese forest musk deer) (Eukaryotes > Animals > Mammals > Artiodactyla)
The steps and any description are KEGG's general ones. This genome's genes are matched to them by orthology.
Class: Environmental Information Processing > Signal transduction

[Interactions and regulation (reference wiring, genes placed by orthology)]
FJX1 inhibits DCHS2/DCHS1.
DCHS2/DCHS1 binds FAT4.
CSNK1E activates FAT4 by phosphorylation.
LIX1L activates FAT4.
LLGL1/LLGL2 inhibits PRKCI.
PRKCI indirectly activates RASSF4/RASSF2.
RASSF4/RASSF2 inhibits STK3.
STK3 activates LATS2/LATS1 and MOB1A/MOB1B/129536228 [MOB1] by phosphorylation.
LATS2/LATS1 inhibits YAP1 by phosphorylation.
ACTG1/ACTB indirectly inhibits LATS2/LATS1.
RERE binds FAT4.
FJX1 activates FAT4.
TP63 activates STK3.
MAPK8/MAPK9/MAPK10 indirectly inhibits LATS2/LATS1.
NF2 binds WWC1.
NF2 activates SAV1.
WWC1 activates SAV1.
The complex of YAP1 + TEAD4 group (TEAD4, TEAD3, TEAD2, TEAD1) induces expression of CCNE1/CCNE2, MYC, WWC1, FJX1, CRB2/CRB1 and WNT1.
CRB2/CRB1 binds CRB2/CRB1.
WTIP/LIMD1/AJUBA inhibits SAV1 and LATS2/LATS1.
LLGL1/LLGL2 indirectly inhibits YAP1.
The complex of TSHZ2/TSHZ3/TSHZ1 + YAP1 induces expression of MYC.

[Genes]
WNT1 (129537207): proto-oncogene Wnt-1 [K03209]
PPP2R1A (129546445): serine/threonine-protein phosphatase 2A 65 kDa regulatory subunit A alpha isoform [K03456]
PPP2R1B (129554318): serine/threonine-protein phosphatase 2A 65 kDa regulatory subunit A beta isoform [K03456]
129563803: serine/threonine-protein phosphatase 2A 65 kDa regulatory subunit A alpha isoform-like [K03456]
129563804: serine/threonine-protein phosphatase 2A 65 kDa regulatory subunit A alpha isoform-like [K03456]
PARD3 (129557434): partitioning defective 3 homolog isoform X1 [K04237]
129542474: serine/threonine-protein phosphatase 2A 55 kDa regulatory subunit B alpha isoform-like [K04354]
PPP2R2A (129556913): serine/threonine-protein phosphatase 2A 55 kDa regulatory subunit B alpha isoform isoform X1 [K04354]
PPP2R2B (129559074): serine/threonine-protein phosphatase 2A 55 kDa regulatory subunit B beta isoform [K04354]
PPP2R2C (129562057): protein phosphatase 2, regulatory subunit B, gamma [K04354]
MYC (129560340): myc proto-oncogene protein [K04377]
129539208: serine/threonine-protein phosphatase 2A catalytic subunit beta isoform-like [K04382; EC 3.1.3.16]
PPP2CB (129549379): serine/threonine-protein phosphatase 2A catalytic subunit beta isoform [K04382; EC 3.1.3.16]
PPP2CA (129558414): serine/threonine-protein phosphatase 2A catalytic subunit alpha isoform [K04382; EC 3.1.3.16]
129564222: serine/threonine-protein phosphatase 2A catalytic subunit alpha isoform-like [K04382; EC 3.1.3.16]
STK3 (129560363): serine/threonine-protein kinase 3 [K04412]
MAPK8 (129555633): mitogen-activated protein kinase 8 isoform X1 [K04440; EC 2.7.11.24]
MAPK9 (129559467): mitogen-activated protein kinase 9 isoform X1 [K04440; EC 2.7.11.24]
MAPK10 (129561625): mitogen-activated protein kinase 10 [K04440; EC 2.7.11.24]
SMAD1 (129542187): mothers against decapentaplegic homolog 1 isoform X1 [K04676]
RERE (129551492): arginine-glutamic acid dipeptide repeats protein isoform X1 [K05628]
ACTG1 (129544620): actin, cytoplasmic 2 [K05692]
ACTB (129545772): actin, cytoplasmic 1 [K05692]
PRKCI (129545616): protein kinase C iota type [K06069; EC 2.7.11.13]
PALS1 (129562720): protein PALS1 isoform X1 [K06091]
PARD6B (129535038): partitioning defective 6 homolog beta [K06093]
PARD6A (129547002): partitioning defective 6 homolog alpha isoform X1 [K06093]
PARD6G (129549547): partitioning defective 6 homolog gamma [K06093]
LLGL1 (129544217): lethal(2) giant larvae protein homolog 1 isoform X1 [K06094]
LLGL2 (129544719): LLGL scribble cell polarity complex component 2 isoform X1 [K06094]
MPDZ (129557581): multiple PDZ domain protein isoform X1 [K06095]
CCNE1 (129546919): G1/S-specific cyclin-E1 isoform X1 [K06626]
CCNE2 (129560436): G1/S-specific cyclin-E2 isoform X1 [K06626]
YWHAE (129541281): 14-3-3 protein epsilon isoform X1 [K06630]
129536228: MOB kinase activator 1 [K06685]
MOB1A (129539372): MOB kinase activator 1 [K06685]
MOB1B (129561565): MOB kinase activator 1 [K06685]
LATS2 (129556396): serine/threonine-protein kinase LATS2 [K08791; EC 2.7.11.1]
LATS1 (129560830): serine/threonine-protein kinase LATS1 [K08791; EC 2.7.11.1]
CSNK1E (129535874): casein kinase I isoform X1 [K08960; EC 2.7.11.1]
TSHZ2 (129535181): teashirt homolog 2 isoform X1 [K09236]
TSHZ3 (129546917): teashirt homolog 3 isoform X1 [K09236]
TSHZ1 (129549659): teashirt homolog 1 [K09236]
TEAD4 (129535712): transcriptional enhancer factor TEF-3 isoform X1 [K09448]
TEAD3 (129543371): transcriptional enhancer factor TEF-5 [K09448]
TEAD2 (129546553): transcriptional enhancer factor TEF-4 isoform X1 [K09448]
TEAD1 (129554500): transcriptional enhancer factor TEF-1 isoform X1 [K09448]
RASSF4 (129555609): Ras association domain-containing protein 2/4 [K09851]
RASSF2 (129559937): Ras association domain-containing protein 2/4 [K09851]
TP63 (129544478): tumor protein 63 isoform X1 [K10149]
DLG1 (129543789): disks large homolog 1 isoform X1 [K12076]
SCRIB (129560185): protein scribble homolog isoform X1 [K16175]
129535078: 14-3-3 protein zeta/delta-like [K16197]
129536624: 14-3-3 protein zeta/delta-like [K16197]
YWHAQ (129539050): 14-3-3 protein theta [K16197]
129551009: 14-3-3 protein zeta/delta-like [K16197]
129555231: 14-3-3 protein theta-like [K16197]
YWHAZ (129559874): 14-3-3 protein zeta/delta [K16197]
YWHAB (129564046): 14-3-3 protein beta/alpha [K16197]
DCHS2 (129542705): protocadherin-16/23 [K16507]
DCHS1 (129554578): protocadherin-16/23 [K16507]
FAT4 (129542906): protocadherin Fat 4 [K16669]
LIX1L (129540531): LIX1-like protein [K16673]
FJX1 (129553674): four-jointed box protein 1 [K16674]
ZDHHC18 (129537857): palmitoyltransferase ZDHHC18 isoform X1 [K16675; EC 2.3.1.225]
ZDHHC14 (129560958): palmitoyltransferase ZDHHC14 isoform X1 [K16675; EC 2.3.1.225]
LPP (129544522): lipoma-prefererred partner [K16676]
CRB2 (129539984): protein crumbs [K16681]
CRB1 (129551215): protein crumbs [K16681]
WTIP (129546882): Wilms tumor protein 1-interacting protein [K16682]
LIMD1 (129547747): LIM domain-containing protein 1 [K16682]
AJUBA (129562450): LIM domain-containing protein ajuba [K16682]
NF2 (129542231): merlin isoform X1 [K16684]
WWC1 (129558967): protein KIBRA [K16685]
SAV1 (129563209): scaffold protein salvador [K16686]
YAP1 (129554251): transcriptional coactivator YAP1 [K16687]
DLG5 (129555677): discs large protein 5 [K24050]
